Organism: Flaviflexus ciconiae. Proteins placed by automatic annotation (unreviewed entries).

Sub-pathway: D-xylulose 5-phosphate from L-arabinose (bacterial route)
Step 2 of 3: ribulokinase (EC 2.7.1.16). Genes: araB (EJ997_07530, A0A3Q9G4K5)
  D-ribulose + ATP = D-ribulose 5-phosphate + ADP + H(+) [RHEA:17601]
  L-ribulose + ATP = L-ribulose 5-phosphate + ADP + H(+) [RHEA:22072]
Step 2 of 3: ribulokinase (EC 2.7.1.16). Genes: EJ997_07430 (A0A3S9PXW3)
  L-ribulose + ATP = L-ribulose 5-phosphate + ADP + H(+) [RHEA:22072]

Pathway: L-arabinose degradation via L-ribulose (carbohydrate degradation) in Flaviflexus ciconiae.
